IFNG signaling activates MAPKs

Organism: Bos taurus
Source: Reactome R-BTA-9732724

Inferred computationally, by protein orthology, from the curated human pathway; names of forms and residue numbers follow that pathway's proteins.

References, PMID: 9446616, 10067896

Part of: Interferon gamma signaling

Steps in order:

Reaction 1: JAK1-mediated phosphorylation of RAF1
Reaction: IFNG:p-IFNGR1:p-JAK1:IFNGR2:p-JAK2:RAF1 [plasma membrane] + ATP [cytosol] -> ADP [cytosol] + IFNG:p-IFNGR1:p-JAK1:IFNGR2:p-JAK2:p-Y-RAF1 [plasma membrane]
Catalysed by: IFNG:p-IFNGR1:p-JAK1:IFNGR2:p-JAK2:RAF1 [plasma membrane], protein tyrosine kinase activity (active unit: p-Y-JAK1) (EC 2.7.10.2)
Where:
  IFNG:p-IFNGR1:p-JAK1:IFNGR2:p-JAK2:RAF1 = complex of Ghost homologue of RAF1, IFNG:p-IFNGR1:p-JAK1:IFNGR2:p-JAK2
  IFNG:p-IFNGR1:p-JAK1:IFNGR2:p-JAK2 = complex of IFNG dimer, p-IFNGR1:pJAK1:IFNGR2:p-JAK2
  IFNG dimer = complex of 2 IFNG
  p-IFNGR1:pJAK1:IFNGR2:p-JAK2 = complex of 2 IFNGR2:p-JAK2, 2 p-IFNGR1:p-JAK1
  IFNGR2:p-JAK2 = complex of IFNGR2, p-Y1007-JAK2
  p-Y1007-JAK2: with O4'-phospho-L-tyrosine at 1007
  p-IFNGR1:p-JAK1 = complex of p-Y-JAK1, phospho-IFNGR1
  p-Y-JAK1: with O4'-phospho-L-tyrosine
  phospho-IFNGR1: with O4'-phospho-L-tyrosine at 457
  IFNG:p-IFNGR1:p-JAK1:IFNGR2:p-JAK2:p-Y-RAF1 = complex of Ghost homologue of p-Y-RAF1, IFNG:p-IFNGR1:p-JAK1:IFNGR2:p-JAK2
References, PMID: 9446616
Next: step 2

Reaction 2: JAK1-activated RAF1 phosphorylates MAPKs
Reaction: MAPKs + 2 ATP -> p-ERK dimer + 2 ADP
Compartment: cytosol
Catalysed by: IFNG:p-IFNGR1:p-JAK1:IFNGR2:p-JAK2:p-Y-RAF1 [plasma membrane], protein kinase activity
Where:
  MAPKs = any of MAPK1, MAPK3
  p-ERK dimer = any of p-T202, Y204 MAPK3 dimer, p-T185,Y187 MAPK1 dimer
  p-T202, Y204 MAPK3 dimer = complex of 2 p-T202,Y204-MAPK3
  p-T202,Y204-MAPK3: with O-phospho-L-threonine at 202, O4'-phospho-L-tyrosine at 204
  p-T185,Y187 MAPK1 dimer = complex of 2 p-T185,Y187-MAPK1
  p-T185,Y187-MAPK1: with O-phospho-L-threonine at 185, O4'-phospho-L-tyrosine at 187
References, PMID: 9446616, 10067896
Leads on, in another pathway, to: MAPK1 and MAPK3 phosphorylate SMAD2 and SMAD3 (in Downregulation of SMAD2/3:SMAD4 transcriptional activity); JAK2-activated MAPKs phosphorylate YBX1 (in Interferon gamma signaling)

Members (7): IFNG, IFNGR1, IFNGR2, JAK1, JAK2, MAPK1, MAPK3